Organism: Candidatus Acidiferrum panamense. Proteins placed by automatic annotation (unreviewed entries).

Sub-pathway: 3-deoxy-D-manno-octulosonate from D-ribulose 5-phosphate
Step 2 of 3: 3-deoxy-8-phosphooctulonate synthase (EC 2.5.1.55). Genes: kdsA (HRJ53_26380, A0A7V8SZU1)
  D-arabinose 5-phosphate + phosphoenolpyruvate + H2O = 3-deoxy-alpha-D-manno-2-octulosonate-8-phosphate + phosphate [RHEA:14053]

Pathway: 3-deoxy-D-manno-octulosonate biosynthesis (carbohydrate biosynthesis) in Candidatus Acidiferrum panamense.
